Pyrimidine catabolism in Fulvimarina pelagi HTCC2506
Subsystem of AGORA2 Fulvimarina pelagi HTCC2506, a genome-scale metabolic model of Fulvimarina pelagi HTCC2506, version 2.01. It holds 9 reactions and 6 genes.

reaction | equation | compartment | EC | gene rule | PMID
CYTD: Cytidine Deaminase | Cytidine + H2O + H+ -> Ammonium + Uridine | cytosol | 3.5.4.5 | FP2506_RS09975 | -
DCYTD: Deoxycytidine Deaminase | Deoxycytidine + H2O + H+ -> Deoxyuridine + Ammonium | cytosol | 3.5.4.5 | FP2506_RS09975 | -
DHPM1: Dihydropyrimidinase (5, 6-Dihydrouracil) | 5,6-dihydrouracil + H2O -> N-carbamoyl-beta-alaninate + H+ | cytosol | 3.5.2.2 | FP2506_RS12375 | -
UPPN: B-Ureidopropionase | N-carbamoyl-beta-alaninate + H2O + 2 H+ -> beta-alanine + CO2 + Ammonium | cytosol | 3.5.1.6 | FP2506_RS15855 | -
DHPM2: Dihydropyrimidinase (Dihydrothymine) | 5,6-dihydrothymine + H2O -> 3-Ureidoisobutyrate + H+ | cytosol | 3.5.2.2 | FP2506_RS12375 | -
BUP2: Beta-Ureidopropionase (D-3-Amino-Isobutanoate Forming) | 3-Ureidoisobutyrate + H2O + 2 H+ -> D-3-Amino-isobutanoate + CO2 + Ammonium | cytosol | - | FP2506_RS15855 | -
DUTPDP: DUTP Diphosphatase | dUTP + H2O -> dUMP + H+ + Diphosphate | cytosol | 3.6.1.-, 3.6.1.23, 3.6.1.9 | FP2506_RS07840 | -
NTD1: 5-Nucleotidase (dUMP) | dUMP + H2O -> Deoxyuridine + phosphate | cytosol | 3.1.3.5, 3.1.3.89 | FP2506_RS04130 | -
UP4GH: P1,P4-Bis(5-nucleosyl)-tetraphosphate nucleotidohydrolase | H2O + P1,P4-Bis(5-uridyl) tetraphosphate; UppppU <-> 2 H+ + UMP + UTP | cytosol | 3.6.1.17 | FP2506_RS07175 | -